Propanoate metabolism in Bacteroides clarus ERR2221196
Subsystem of AGORA2 Bacteroides clarus ERR2221196, a genome-scale metabolic model of Bacteroides clarus ERR2221196, version 2.01. It holds 7 reactions and 11 genes.

1. Acetoacetyl Coenzyme A:Acetate Coa-Transferase (AACOAT), EC 6.2.1.16
   Acetoacetate + ATP + Coenzyme A -> Acetoacetyl-CoA + AMP + Diphosphate  (cytosol)
   Genes: Bacteroides_clarus_ERR2221196.RAST.CDS.2175 or Bacteroides_clarus_ERR2221196.RAST.CDS.2363 or Bacteroides_clarus_ERR2221196.RAST.CDS.586 or Bacteroides_clarus_ERR2221196.RAST.CDS.406 or Bacteroides_clarus_ERR2221196.RAST.CDS.3238

2. Methylmalonyl-CoA mutase (MMM2r), EC 5.4.99.2
   Succinyl-CoA <-> (R)-methylmalonyl-CoA(5-)  (cytosol)
   Genes: Bacteroides_clarus_ERR2221196.RAST.CDS.3145 or Bacteroides_clarus_ERR2221196.RAST.CDS.3146

3. methylmalonyl-CoA epimerase (MME), EC 5.1.99.1
   (R)-methylmalonyl-CoA(5-) <-> (S)-methylmalonyl-CoA(5-)  (cytosol)
   Genes: Bacteroides_clarus_ERR2221196.RAST.CDS.523

4. 2-Oxobutanoate formate lyase (OBTFL), EC 2.3.1.54
   2-Oxobutanoate + Coenzyme A -> Formate + Propanoyl-CoA  (cytosol)
   Genes: Bacteroides_clarus_ERR2221196.RAST.CDS.741

5. Propionyl-CoA carboxylase (PPCOAC), EC 6.4.1.3
   ATP + Bicarbonate + Propanoyl-CoA -> ADP + proton + (S)-methylmalonyl-CoA(5-) + hydrogenphosphate  (cytosol)
   Genes: Bacteroides_clarus_ERR2221196.RAST.CDS.2627

6. Phosphate acetyltransferase (PTA2), EC 2.3.1.8
   hydrogenphosphate + Propanoyl-CoA -> Coenzyme A + Propanoyl phosphate  (cytosol)
   Genes: Bacteroides_clarus_ERR2221196.RAST.CDS.1867

7. Propionate kinase (PPAKr), EC 2.7.2.1
   ADP + Propanoyl phosphate <-> ATP + Propionate  (cytosol)

Genes: Bacteroides_clarus_ERR2221196.RAST.CDS.2175, Bacteroides_clarus_ERR2221196.RAST.CDS.2363, Bacteroides_clarus_ERR2221196.RAST.CDS.586, Bacteroides_clarus_ERR2221196.RAST.CDS.406, Bacteroides_clarus_ERR2221196.RAST.CDS.3238, Bacteroides_clarus_ERR2221196.RAST.CDS.523, Bacteroides_clarus_ERR2221196.RAST.CDS.3145, Bacteroides_clarus_ERR2221196.RAST.CDS.3146, Bacteroides_clarus_ERR2221196.RAST.CDS.741, Bacteroides_clarus_ERR2221196.RAST.CDS.2627, Bacteroides_clarus_ERR2221196.RAST.CDS.1867